Type II secretion/Type IV pili in Lignipirellula cremea Pla85 3 4

Genome GCF_007751035.1 (Planctomycetota); 14 of 27 orthologous groups present.

- FimT, Type IV pilus assembly protein FimT or FimU (COG4970): Pla8534_RS12760 (WP_231756599.1, 210 aa)
- GspD, Type II/type III secretion systems/type IV pilus secretin GspD/PulD/PilQ/YscC/InvG/EscC/HrcC,GspD/ SctC family (COG1450): Pla8534_RS08830 (WP_145051683.1, 426 aa), Pla8534_RS12785 (WP_145053455.1, 878 aa), Pla8534_RS19935 (WP_197442404.1, 1175 aa), Pla8534_RS23140 (WP_145055505.1, 1403 aa), Pla8534_RS25445 (WP_145056074.1, 258 aa), Pla8534_RS30280 (WP_197442697.1, 1169 aa)
- GspE, Type II secretion system/type IV pilus assembly ATPase GspE/PulE/PilB (COG2804): Pla8534_RS03990 (WP_145049488.1, 583 aa), Pla8534_RS04000 (WP_145049492.1, 572 aa), Pla8534_RS05510 (WP_145050053.1, 570 aa), Pla8534_RS08575 (WP_145051530.1, 436 aa), Pla8534_RS13285 (WP_197443246.1, 305 aa), Pla8534_RS15750 (WP_145054116.1, 410 aa), Pla8534_RS15760 (WP_145054118.1, 414 aa), Pla8534_RS19465 (WP_197442385.1, 425 aa), Pla8534_RS20400 (WP_145054937.1, 580 aa)
- GspF, Type II secretion system/type IV pilus membrane platform protein GspF/PulF/PilC (COG1459): Pla8534_RS04005 (WP_145049494.1, 466 aa), Pla8534_RS05505 (WP_145050050.1, 399 aa), Pla8534_RS17675 (WP_197443372.1, 321 aa), Pla8534_RS20405 (WP_145054938.1, 396 aa), Pla8534_RS25110 (WP_197442559.1, 392 aa), Pla8534_RS25965 (WP_145056171.1, 344 aa)
- GspL, Type II secretion system/type IV pilus alignment protein GspL/PulL/PilM (COG4972): Pla8534_RS02480 (WP_197442942.1, 766 aa), Pla8534_RS12765 (WP_145053446.1, 352 aa), Pla8534_RS29635 (WP_197442680.1, 756 aa), Pla8534_RS35290 (WP_145059089.1, 522 aa)
- GspO, Type II secretion system/type IV prepilin peptidase GspO/PulO/PilD (COG1989): Pla8534_RS07430 (WP_197443070.1, 343 aa), Pla8534_RS23110 (WP_197442496.1, 397 aa), Pla8534_RS29185 (WP_145056926.1, 198 aa)
- GspO, Type II secretion system/type IV prepilin peptidase GspO/PulO/PilD (COG2165): Pla8534_RS02220 (WP_145048878.1, 336 aa), Pla8534_RS04010 (WP_145049496.1, 273 aa), Pla8534_RS04015 (WP_145049498.1, 304 aa), Pla8534_RS05500 (WP_197443013.1, 148 aa), Pla8534_RS06185 (WP_145050308.1, 529 aa), Pla8534_RS06190 (WP_145050310.1, 529 aa), Pla8534_RS09615 (WP_145052070.1, 304 aa), Pla8534_RS09725 (WP_315852271.1, 330 aa), Pla8534_RS12495 (WP_145059434.1, 286 aa), Pla8534_RS12745 (WP_145053438.1, 204 aa), Pla8534_RS13535 (WP_145053709.1, 294 aa), Pla8534_RS13795 (WP_145053758.1, 316 aa), Pla8534_RS14130 (WP_145053822.1, 326 aa), Pla8534_RS14135 (WP_145053823.1, 326 aa), Pla8534_RS15175 (WP_145059501.1, 318 aa), Pla8534_RS15585 (WP_145054086.1, 302 aa), Pla8534_RS15590 (WP_145054087.1, 300 aa), Pla8534_RS15600 (WP_145054089.1, 303 aa), Pla8534_RS16790 (WP_145059558.1, 332 aa), Pla8534_RS19230 (WP_231756335.1, 345 aa), Pla8534_RS21330 (WP_145055106.1, 287 aa), Pla8534_RS22825 (WP_197442482.1, 348 aa), Pla8534_RS23415 (WP_145055602.1, 323 aa), Pla8534_RS23420 (WP_145055604.1, 326 aa), Pla8534_RS23425 (WP_145055606.1, 321 aa), Pla8534_RS23430 (WP_145055607.1, 326 aa), Pla8534_RS23640 (WP_145059804.1, 336 aa), Pla8534_RS23645 (WP_145059806.1, 342 aa), Pla8534_RS23650 (WP_145059809.1, 342 aa), Pla8534_RS24375 (WP_197443444.1, 340 aa), Pla8534_RS24380 (WP_145055886.1, 341 aa), Pla8534_RS24385 (WP_145055887.1, 359 aa), Pla8534_RS24390 (WP_145055888.1, 358 aa), Pla8534_RS24395 (WP_197443445.1, 359 aa), Pla8534_RS24400 (WP_145055890.1, 361 aa), Pla8534_RS24405 (WP_145055891.1, 355 aa), Pla8534_RS24410 (WP_145055892.1, 332 aa), Pla8534_RS25575 (WP_145056099.1, 320 aa), Pla8534_RS27265 (WP_197442607.1, 300 aa), Pla8534_RS27680 (WP_145059961.1, 346 aa), Pla8534_RS28690 (WP_145056735.1, 333 aa), Pla8534_RS29380 (WP_145057006.1, 272 aa), Pla8534_RS31690 (WP_145057839.1, 428 aa), Pla8534_RS33370 (WP_145058388.1, 361 aa), Pla8534_RS34570 (WP_197442821.1, 327 aa)
- PilO, Type II secretion system/type IV pilus alignment protein PilO (COG3167): Pla8534_RS12775 (WP_145053451.1, 183 aa)
- PilE, Type IV pilus minor pilin/pseudopilin PilE (COG4968): Pla8534_RS20320 (WP_197442411.1, 146 aa)
- PilF, Type IV pilus assembly pilotin PilF, contains TPR repeats (COG3063): Pla8534_RS10180 (WP_145052385.1, 807 aa), Pla8534_RS12740 (WP_145053436.1, 730 aa), Pla8534_RS19305 (WP_145054748.1, 191 aa), Pla8534_RS33780 (WP_145058538.1, 613 aa), Pla8534_RS35180 (WP_145059044.1, 493 aa)
- PilJ, PilJ domain of type IV pilus chemoreceptor PilJ (COG6004): Pla8534_RS30705 (WP_197442705.1, 626 aa)
- PilT, Type IV pilus retraction ATPase PilT/PilU (COG2805): Pla8534_RS03995 (WP_145049490.1, 370 aa), Pla8534_RS08570 (WP_145051527.1, 394 aa)
- PilV, Type IV pilus minor pilin/pseudopilin PilV (COG4967): Pla8534_RS35305 (WP_261344990.1, 187 aa)
- PilW, Type IV pilus minor pilin/pseudopilin PilW (COG4966): Pla8534_RS04695 (WP_145049746.1, 453 aa)
Not found in this genome: EpsS (COG6003), GspC (COG3031), GspM (COG3166), GspN (COG6001), GspS (COG6002), ComE (COG4796), PulJ (COG4795), FimV (COG3170), PilA (COG4969), PilX (COG4726), PilY1 (COG3419), PilX2 (COG6006), PilY2 (COG6005)
